Pathway: Aminoacyl-tRNA biosynthesis - Actinoplanes missouriensis
KEGG pathway ams00970
Organism: Actinoplanes missouriensis (Prokaryotes > Bacteria > Actinomycetota > Actinoplanes)
Genes are placed on KEGG's reference pathway by orthology. The organism may not use every step.
Class: Genetic Information Processing > Translation

Reactions:
* L-Asparaginyl-tRNA(Asn) => L-Aspartyl-tRNA(Asn). L-Asparaginyl-tRNA(Asn) + L-Glutamate + Orthophosphate + ADP <=> L-Aspartyl-tRNA(Asn) + L-Glutamine + ATP + H2O (R04212, EC 6.3.5.6). Catalysed by aspartyl-tRNA(Asn)/glutamyl-tRNA(Gln) amidotransferase subunit A: AMIS_34430.
* Glutaminyl-tRNA => L-Glutamyl-tRNA(Gln). Glutaminyl-tRNA + L-Glutamate + Orthophosphate + ADP <=> L-Glutamyl-tRNA(Gln) + L-Glutamine + ATP + H2O (R03905, EC 6.3.5.7). Catalysed by aspartyl-tRNA(Asn)/glutamyl-tRNA(Gln) amidotransferase subunit A: AMIS_34430.
* L-Glutamate => L-Glutamyl-tRNA(Glu). tRNA(Glu) + L-Glutamate + ATP <=> L-Glutamyl-tRNA(Glu) + Diphosphate + AMP (R05578, EC 6.1.1.17). Catalysed by glutamyl-tRNA synthetase: AMIS_13150.

Other genes on the map:
* AMIS_91010: tRNA-Ala [K14218]
* AMIS_91150: tRNA-Ala [K14218]
* AMIS_91500: tRNA-Ala [K14218]
* AMIS_91090: tRNA-Arg [K14219]
* AMIS_91200: tRNA-Arg [K14219]
* AMIS_91330: tRNA-Arg [K14219]
* AMIS_91460: tRNA-Arg [K14219]
* AMIS_91550: tRNA-Arg [K14219]
* AMIS_91230: tRNA-Asn [K14220]
* AMIS_91050: tRNA-Asp [K14221]
* AMIS_91380: tRNA-Cys [K14222]
* AMIS_91410: tRNA-Cys [K14222]
* AMIS_91450: tRNA-Gln [K14223]
* AMIS_91490: tRNA-Gln [K14223]
* AMIS_91060: tRNA-Glu [K14224]
* AMIS_91430: tRNA-Glu [K14224]
* AMIS_91440: tRNA-Glu [K14224]
* AMIS_91030: tRNA-Gly [K14225]
* AMIS_91210: tRNA-Gly [K14225]
* AMIS_91390: tRNA-Gly [K14225]
* AMIS_91420: tRNA-Gly [K14225]
* AMIS_91170: tRNA-His [K14226]
* AMIS_91000: tRNA-Ile [K14227]
* AMIS_91020: tRNA-Leu [K14228]
* AMIS_91140: tRNA-Leu [K14228]
* AMIS_91160: tRNA-Leu [K14228]
* AMIS_91260: tRNA-Leu [K14228]
* AMIS_91270: tRNA-Leu [K14228]
* AMIS_91280: tRNA-Leu [K14228]
* AMIS_91300: tRNA-Leu [K14228]
* AMIS_91320: tRNA-Leu [K14228]
* AMIS_91070: tRNA-Lys [K14229]
* AMIS_91180: tRNA-Lys [K14229]
* AMIS_91190: tRNA-Lys [K14229]
* AMIS_91120: tRNA-Met [K14230]
* AMIS_91240: tRNA-Met [K14230]
* AMIS_91290: tRNA-Met [K14230]
* AMIS_91470: tRNA-Met [K14230]
* AMIS_91480: tRNA-Met [K14230]
* AMIS_91040: tRNA-Phe [K14231]
* AMIS_91220: tRNA-Pro [K14232]
* AMIS_91350: tRNA-Pro [K14232]
* AMIS_91520: tRNA-Pro [K14232]
* AMIS_91310: tRNA-Ser [K14233]
* AMIS_91530: tRNA-Ser [K14233]
* AMIS_91540: tRNA-Ser [K14233]
* AMIS_91560: tRNA-Ser [K14233]
* AMIS_91570: tRNA-Ser [K14233]
* AMIS_91080: tRNA-Thr [K14234]
* AMIS_91110: tRNA-Thr [K14234]
* AMIS_91510: tRNA-Thr [K14234]
* AMIS_91130: tRNA-Trp [K14235]
* AMIS_91100: tRNA-Tyr [K14236]
* AMIS_91250: tRNA-Val [K14237]
* AMIS_91360: tRNA-Val [K14237]
* AMIS_91370: tRNA-Val [K14237]
* AMIS_91400: tRNA-Val [K14237]
* AMIS_91340: tRNA-Sec [K14238]
* AMIS_71360: putative glutamyl-tRNA amidotransferase subunit
* AMIS_71350: putative glutamyl-tRNA amidotransferase subunit
* AMIS_71370: putative glutamyl-tRNA amidotransferase subunit
